Hydrogen sulfide biosynthesis in Ancylobacter pratisalsi

Class: Sulfur metabolism. Proteins placed by automatic annotation (unreviewed entries).

Sub-pathway: sulfite from sulfate
Step 1 of 3: sulfate adenylyltransferase (EC 2.7.7.4). Genes: cysD (G3A50_16825, A0A6P1YTY6)
  sulfate + ATP + H(+) = adenosine 5'-phosphosulfate + diphosphate [RHEA:18133]
Step 1 of 3: sulfate adenylyltransferase (EC 2.7.7.4); adenylyl-sulfate kinase (EC 2.7.1.25). Genes: cysN (G3A50_16830, A0A6P1YP88)
  sulfate + ATP + H(+) = adenosine 5'-phosphosulfate + diphosphate [RHEA:18133]
  adenosine 5'-phosphosulfate + ATP = 3'-phosphoadenylyl sulfate + ADP + H(+) [RHEA:24152]
